Vitamins and Cofactor Biosynthesis in Desulforegula conservatrix Mb1Pa
Subsystem of EMBL GEMs Desulforegula conservatrix Mb1Pa, a genome-scale metabolic model of Desulforegula conservatrix Mb1Pa. It holds 10 reactions and 9 genes.
The model file names no subsystems; reactions are grouped by the subsystem or pathway that their identifiers have in BiGG, VMH, KEGG or MetaCyc, so a group may be only a fragment of its pathway.

reaction | equation | compartment | EC | gene rule | PMID
Acyl Carrier Protein Synthase | CoA + H2O → 2 H+ + Pantetheine 4'-phosphate + Adenosine 3',5'-bisphosphate | cytosol | 3.6.1.- | WP_027359105.1 | -
Futalosine synthase | Chorismate + H+ + IMP + Phosphoenolpyruvate → CO2 + 2 Phosphate + Pyruvate + Futalosine | cytosol | - | WP_027359130.1 | -
Futalosine hydrolase | H2O + Futalosine → Hypoxanthine + De-hypoxanthine futalosine | cytosol | 3.2.2.26 | WP_027359496.1 | -
Dehypoxanthinylfutalosine cyclase | 2 S-Adenosyl-L-methionine + 2 Flavodoxin reduced + De-hypoxanthine futalosine → 2 5'-Deoxyadenosine + 2 Flavodoxin semi oxidized + 2 L-Methionine + Cyclic de-hypoxanthine futalosine | cytosol | - | WP_027359127.1 or WP_027359128.1 | -
1,4-dihydroxy-6-naphthoate synthase | Cyclic de-hypoxanthine futalosine → 1,4-Dihydroxy-2-naphthoate + D-Glyceraldehyde | cytosol | - | WP_051284083.1 | -
Hydroxymethylpyrimidine kinase (CTP) | 4-Amino-5-hydroxymethyl-2-methylpyrimidine + CTP → 4-Amino-2-methyl-5-phosphomethylpyrimidine + CDP + H+ | cytosol | - | WP_027359400.1 | -
Hydroxymethylpyrimidine kinase (UTP) | 4-Amino-5-hydroxymethyl-2-methylpyrimidine + UTP → 4-Amino-2-methyl-5-phosphomethylpyrimidine + H+ + UDP | cytosol | - | WP_027359400.1 | -
Hydroxymethylpyrimidine kinase (GTP) | 4-Amino-5-hydroxymethyl-2-methylpyrimidine + GTP → 4-Amino-2-methyl-5-phosphomethylpyrimidine + GDP + H+ | cytosol | - | WP_027359400.1 | -
2C-methyl-D-erythritol 2,4 cyclodiphosphate dehydratase | 2-C-methyl-D-erythritol 2,4-cyclodiphosphate + H+ + Ferredoxin (reduced form 4:2) → 1-hydroxy-2-methyl-2-(E)-butenyl 4-diphosphate + H2O + Ferredoxin (oxidized form 4:2) | cytosol | - | WP_027359937.1 | -
Phosphopantothenate-cysteine ligase | D-4'-Phosphopantothenate + CTP + L-Cysteine → N-((R)-4-Phosphopantothenoyl)-L-cysteine + CDP + H+ + Phosphate | cytosol | 6.3.2.5 | WP_027359639.1 | -